Pentose and glucuronate interconversion in Occultella aeris

Class: Carbohydrate metabolism. Proteins placed by automatic annotation (unreviewed entries).

Member: glucuronate isomerase (EC 5.3.1.12). Genes: uxaC (HALOF300_02947, A0A7M4DLD0)
  D-glucuronate = D-fructuronate [RHEA:13049]
